Organism: Homo sapiens

Predicted complexes listed under this subunit:
1. [this subunit], DENND6A, RPS6KC1 [hu.MAP]
2. [this subunit], FAM171A1, FAM171B [hu.MAP2]

Subunit: FAM171A2